# Protein biosynthesis > ribosome biogenesis > small ribosomal subunit (SSU) > SSU proteome > component RPS13

Organism: Carica papaya
Source: MapMan bin assignment (PLAZA 5.0)

Genes assigned to this bin (2):
- Cpa.g.sc29.94
- Cpa.g.sc3.282

Identifier: 17.1.3.1.14
Parent bin: Protein biosynthesis > ribosome biogenesis > small ribosomal subunit (SSU) > SSU proteome
